A KEGG organism pathway
Organism: Limosilactobacillus allomucosae (Prokaryotes > Bacteria > Bacilli > Limosilactobacillus)
The steps and any description are KEGG's general ones. This genome's genes are matched to them by orthology.
Only part of this genome's gene assignments is listed here.

Genes
dnaB (ABC765_00060): replicative DNA helicase [K02314; EC 5.6.2.3]
dnaG (ABC765_04260): DNA primase [K02316; EC 2.7.7.101]
polA (ABC765_08020): DNA polymerase I [K02335; EC 2.7.7.7]
dnaN (ABC765_00010): DNA polymerase III subunit beta [K02338; EC 2.7.7.7]
holA (ABC765_03280): DNA polymerase III subunit delta [K02340; EC 2.7.7.7]
holB (ABC765_01410): DNA polymerase III subunit delta' [K02341; EC 2.7.7.7]
ABC765_01900: 3'-5' exonuclease [K02342; EC 2.7.7.7]
dnaX (ABC765_01380): DNA polymerase III subunit gamma/tau [K02343; EC 2.7.7.7]
ssb (ABC765_00040): single-strand DNA-binding protein [K03111]
ruvB (ABC765_02655): holliday junction DNA helicase RuvB [K03551; EC 5.6.2.4]
recA (ABC765_02630): recombination protein RecA [K03553]
recX (ABC765_09000): regulatory protein [K03565]
recO (ABC765_04245): DNA repair protein RecO (recombination protein O) [K03584]
recF (ABC765_00020): DNA replication and repair protein RecF [K03629]
recN (ABC765_07650): DNA repair protein RecN (Recombination protein N) [K03631]
recG (ABC765_07505): ATP-dependent DNA helicase RecG [K03655; EC 5.6.2.4]
helD (ABC765_00825): ATP-dependent DNA helicase UvrD/PcrA/SRS2 [K03657; EC 5.6.2.4]
pcrA (ABC765_09445): ATP-dependent DNA helicase UvrD/PcrA/SRS2 [K03657; EC 5.6.2.4]
helD (ABC765_10195): ATP-dependent DNA helicase UvrD/PcrA/SRS2 [K03657; EC 5.6.2.4]
recU (ABC765_06775): recombination protein U [K03700]
priA (ABC765_07560): primosomal protein N' (replication factor Y) (superfamily II helicase) [K04066; EC 5.6.2.4]
recJ (ABC765_03375): single-stranded-DNA-specific exonuclease [K07462; EC 3.1.-.-]
dnaI (ABC765_07995): primosomal protein DnaI [K11144]
addA (ABC765_00165): ATP-dependent helicase/nuclease subunit A [K16898; EC 5.6.2.4, 3.1.-.-]

Name of this pathway: Homologous recombination - Limosilactobacillus allomucosae
KEGG pathway lalo03440
Class: Genetic Information Processing > Replication and repair
